Polypeptide chain elongation in Cetobacterium ceti

Class: Protein biosynthesis. Proteins placed by automatic annotation (unreviewed entries).

Other members. Genes: efp (SAMN02745174_00158, A0A1T4JXK6)
